One subsystem of AGORA2 Clostridium disporicum 2789STDY5608827, a genome-scale metabolic model of Clostridium disporicum 2789STDY5608827, version 2.01: 13 reactions and 13 genes.

1. Adenosylhomocysteinase, EC 3.3.1.1
   S-Adenosyl-L-homocysteine + H2O ⇌ Adenosine + L-homocysteine  (cytosol)
   Genes: ARA36_RS04095
   MetaNetX MNXR578

2. O-Acetyl-L-homoserine acetate-lyase, EC 2.5.1.49
   O-Acetyl-L-homoserine + Reduced thioredoxin + thiosulfate(2-) ⇌ Acetate + H+ + L-homocysteine + Sulfite + Oxidized thioredoxin  (cytosol)
   Genes: ARA36_RS08910
   MetaNetX MNXR93985

3. cysteine synthase (Thiosulfate), EC 2.5.1.47
   O-Acetyl-L-serine + Reduced thioredoxin + thiosulfate(2-) ⇌ Acetate + L-cysteine + H+ + Sulfite + Oxidized thioredoxin  (cytosol)
   Genes: ARA36_RS11820 or ARA36_RS04585
   MetaNetX MNXR82091

4. 5-MethyltetrahydrofolateL-homocysteine S-methyltransferase, EC 2.1.1.13
   5-Methyltetrahydrofolate + L-homocysteine ⇌ H+ + L-methionine + 5,6,7,8-Tetrahydrofolate  (cytosol)
   Genes: ARA36_RS01250
   MetaNetX MNXR3495

5. Methionine Adenosyltransferase, EC 2.5.1.6
   ATP + H2O + L-methionine → S-Adenosyl-L-methionine + phosphate + Diphosphate  (cytosol)
   Genes: ARA36_RS09720
   Rhea 21083; KEGG R00177; MetaNetX MNXR101407

6. S-adenosylhomocysteine nucleosidase reversible, EC 3.2.2.9
   S-Adenosyl-L-homocysteine + H2O ⇌ Adenine + S-Ribosyl-L-homocysteine  (cytosol)
   Genes: (ARA36_RS13770 or ARA36_RS07885) and (ARA36_RS13770 or ARA36_RS07885)
   MetaNetX MNXR579

7. S-ribosylhomocysteine cleavage enzyme, EC 4.4.1.21
   S-Ribosyl-L-homocysteine → 4,5-dihydroxy-2,3-pentanedione + L-homocysteine  (cytosol)
   Genes: ARA36_RS12705
   MetaNetX MNXR4623

8. O-acetylhomoserine (thiol)-lyase, EC 2.5.1.49
   O-Acetyl-L-homoserine + Hydrogen sulfide → Acetate + H+ + L-homocysteine  (cytosol)
   Genes: ARA36_RS08910
   MetaNetX MNXR30666

9. homoserine O-succinyltransferase, EC 2.3.1.46
   L-homoserine + Succinyl-CoA → CoA + O-Succinyl-L-homoserine  (cytosol)
   Genes: ARA36_RS16585
   MetaNetX MNXR3051

10. O-succinylhomoserine lyase (H2S), irreversible, EC 4.2.99.9
   Hydrogen sulfide + O-Succinyl-L-homoserine → H+ + L-homocysteine + Succinate  (cytosol)
   Genes: ARA36_RS08910
   MetaNetX MNXR32404

11. Serine acetyltransferase (EC 2.3.1.30)
   Acetyl-CoA + L-serine → O-Acetyl-L-serine + CoA  (cytosol)
   Genes: ARA36_RS11815
   MetaNetX MNXR4808

12. cysteine synthase, EC 2.5.1.47
   O-Acetyl-L-serine + Hydrogen sulfide → Acetate + L-cysteine + H+  (cytosol)
   Genes: ARA36_RS11820 or ARA36_RS04585
   MetaNetX MNXR30965

13. L-Serine Ammonia-Lyase Ec:4.3.1.17
   L-serine → Ammonium + Pyruvate  (cytosol)
   Genes: ARA36_RS14335 and ARA36_RS14330
   MetaNetX MNXR84190

Genes: ARA36_RS04095, ARA36_RS13770, ARA36_RS07885, ARA36_RS08910, ARA36_RS11820, ARA36_RS04585, ARA36_RS16585, ARA36_RS09720, ARA36_RS01250, ARA36_RS12705, ARA36_RS11815, ARA36_RS14335, ARA36_RS14330

Subsystem: Methionine and cysteine metabolism